Pathway: Oxidative phosphorylation - Gleimia hominis
KEGG pathway ghm00190
Organism: Gleimia hominis (Prokaryotes > Bacteria > Actinomycetota > Gleimia)
Projected from a reference pathway through KEGG orthologs, so not all of it need apply to this organism.
Class: Metabolism > Energy metabolism

Genes
- CJ187_000250: NADH-quinone oxidoreductase subunit
- CJ187_000255: NADH-quinone oxidoreductase subunit
- CJ187_000260: NADH-quinone oxidoreductase subunit

Modules complete in this genome
- NADH:quinone oxidoreductase, prokaryotes (M00144)
- F-type ATPase, prokaryotes and chloroplasts (M00157)
